Carbohydrate metabolism > starch metabolism > biosynthesis > starch synthase activities > starch synthase (SSIII)
Citrus clementina, MapMan bin assignment (PLAZA 5.0)

Identifier: 3.2.2.4.3
Parent bin: Carbohydrate metabolism > starch metabolism > biosynthesis > starch synthase activities

Genes assigned to this bin (1):
- LOC18050748 (starch synthase 3, chloroplastic/amyloplastic)
